L-histidine biosynthesis in Cryobacterium melibiosiphilum

Class: Amino-acid biosynthesis. Proteins placed by automatic annotation (unreviewed entries).

Sub-pathway: L-histidine from 5-phospho-alpha-D-ribose 1-diphosphate
Step 1 of 9: ATP phosphoribosyltransferase (EC 2.4.2.17). Genes: hisG (D6T64_05540, A0A3A5MHZ6)
  1-(5-phospho-beta-D-ribosyl)-ATP + diphosphate = 5-phospho-alpha-D-ribose 1-diphosphate + ATP [RHEA:18473]
Step 2 of 9: phosphoribosyl-ATP diphosphatase (EC 3.6.1.31). Genes: hisE (D6T64_05535, A0A3A5MPQ3)
  1-(5-phospho-beta-D-ribosyl)-ATP + H2O = 1-(5-phospho-beta-D-ribosyl)-5'-AMP + diphosphate + H(+) [RHEA:22828]
Step 3 of 9: phosphoribosyl-AMP cyclohydrolase (EC 3.5.4.19); phosphoribosyl-ATP diphosphatase (EC 3.6.1.31). Genes: hisI (D6T64_05550, A0A3A5MV03)
  1-(5-phospho-beta-D-ribosyl)-5'-AMP + H2O = 1-(5-phospho-beta-D-ribosyl)-5-[(5-phospho-beta-D-ribosylamino)methylideneamino]imidazole-4-carboxamide [RHEA:20049]
  1-(5-phospho-beta-D-ribosyl)-ATP + H2O = 1-(5-phospho-beta-D-ribosyl)-5'-AMP + diphosphate + H(+) [RHEA:22828]
Step 4 of 9: 1-(5-phosphoribosyl)-5-[(5-phosphoribosylamino)methylideneamino]imidazole-4-carboxamide isomerase (EC 5.3.1.16). Genes: priA (D6T64_09080, A0A3A5MHN9)
  1-(5-phospho-beta-D-ribosyl)-5-[(5-phospho-beta-D-ribosylamino)methylideneamino]imidazole-4-carboxamide = 5-[(5-phospho-1-deoxy-D-ribulos-1-ylimino)methylamino]-1-(5-phospho-beta-D-ribosyl)imidazole-4-carboxamide [RHEA:15469]
Step 5 of 9: imidazole glycerol-phosphate synthase (EC 4.3.2.10). Genes: hisF (D6T64_05545, A0A3A5MLE2)
  5-[(5-phospho-1-deoxy-D-ribulos-1-ylimino)methylamino]-1-(5-phospho-beta-D-ribosyl)imidazole-4-carboxamide + L-glutamine = D-erythro-1-(imidazol-4-yl)glycerol 3-phosphate + 5-amino-1-(5-phospho-beta-D-ribosyl)imidazole-4-carboxamide + L-glutamate + H(+) [RHEA:24793]
Step 5 of 9: imidazole glycerol-phosphate synthase (EC 4.3.2.10); glutaminase (EC 3.5.1.2). Genes: hisH (D6T64_09085, A0A3A5MP68)
  5-[(5-phospho-1-deoxy-D-ribulos-1-ylimino)methylamino]-1-(5-phospho-beta-D-ribosyl)imidazole-4-carboxamide + L-glutamine = D-erythro-1-(imidazol-4-yl)glycerol 3-phosphate + 5-amino-1-(5-phospho-beta-D-ribosyl)imidazole-4-carboxamide + L-glutamate + H(+) [RHEA:24793]
  L-glutamine + H2O = L-glutamate + NH4(+) [RHEA:15889]
Step 6 of 9: imidazoleglycerol-phosphate dehydratase (EC 4.2.1.19). Genes: hisB (D6T64_09090, A0A3A5MPN9)
  D-erythro-1-(imidazol-4-yl)glycerol 3-phosphate = 3-(imidazol-4-yl)-2-oxopropyl phosphate + H2O [RHEA:11040]
Step 7 of 9: histidinol-phosphate transaminase (EC 2.6.1.9). Genes: hisC (D6T64_09095, A0A3A5MUP2)
  L-histidinol phosphate + 2-oxoglutarate = 3-(imidazol-4-yl)-2-oxopropyl phosphate + L-glutamate [RHEA:23744]
Step 8 of 9: histidinol-phosphatase (EC 3.1.3.15). Genes: hisN (D6T64_21975, A0A3A5MAH9)
  L-histidinol phosphate + H2O = L-histidinol + phosphate [RHEA:14465]
Step 9 of 9: histidinol dehydrogenase (EC 1.1.1.23). Genes: hisD (D6T64_09500, A0A3A5MH87)
  L-histidinol + 2 NAD(+) + H2O = L-histidine + 2 NADH + 3 H(+) [RHEA:20641]

Not placed at a step:
Other members. Genes: hisD (D6T64_03980, A0A3A5MJX1)
